# Magi2
Organism: Rattus norvegicus (translated from human by orthology)
Identifier: A0A0G2JXR9

Regulation collected from pathway and interaction resources:
1. Acvr2a acts on Magi2 [HINT, HPRD, PhosphoPoint; PMID 10681527, 15451561]
2. Nlgn2 (Neuroligin-2) activates Magi2 [SIGNOR; PMID 22626542]
3. Signalling regulators without a cited paper, each activates Magi2: Cd40lg, Scyl1, Tnfrsf1b, Traf2 [KEGG]
4. Binding partners, no direction known: A6KB40 [HPRD, LMPID; PMID 14529612, 24025447]; Magi2 [HINT, HPRD; PMID 10681527, 10760291]; Plxnb3 [HPRD, SPIKE; PMID 12421765, 17145710]; Tgfa [DOMINO, HPRD, SPIKE; PMID 15652357]